Pathway: Viral life cycle - HIV-1 - Serratia proteamaculans
KEGG pathway spe03250
Organism: Serratia proteamaculans (Prokaryotes > Bacteria > Enterobacteria > Serratia)
Derived from the reference map by orthology, which does not show that the pathway is active here.
Class: Genetic Information Processing > Information processing in viruses

Genes
Spro_4589: peptidyl-prolyl cis-trans isomerase cyclophilin type [K03767; EC 5.2.1.8]
